IMP biosynthesis via salvage pathway in Haplochromis burtoni

Class: Purine metabolism. Proteins placed by automatic annotation (unreviewed entries).

Sub-pathway: IMP from AMP
Step 1 of 1: AMP deaminase (EC 3.5.4.6). Genes: ENSHBUG00000003386.1 (A0A3Q2UWC5), ENSHBUG00000016666.1 (A0A3Q2VR51), ENSHBUG00000017814.1 (A0A3Q2VU04), ENSHBUG00000020027.1 (A0A3Q2W0U4), ENSHBUG00000021953.1 (A0A3Q2X6A1)
  AMP + H2O + H(+) = IMP + NH4(+) [RHEA:14777]

Sub-pathway: IMP from hypoxanthine
Step 1 of 1: hypoxanthine phosphoribosyltransferase (EC 2.4.2.8). Genes: ENSHBUG00000014272.1 (A0A3Q2VKV8)
  IMP + diphosphate = hypoxanthine + 5-phospho-alpha-D-ribose 1-diphosphate [RHEA:17973]
Step 1 of 1: hypoxanthine phosphoribosyltransferase (EC 2.4.2.8). Genes: ENSHBUG00000001809.1 (A0A3Q2UT92), ENSHBUG00000010163.1 (A0A3Q2VCE3)
  IMP + diphosphate = hypoxanthine + 5-phospho-alpha-D-ribose 1-diphosphate [RHEA:17973]
  GMP + diphosphate = guanine + 5-phospho-alpha-D-ribose 1-diphosphate [RHEA:25424]
